A KEGG organism pathway
Organism: Martelella lutilitoris (Prokaryotes > Bacteria > Alphaproteobacteria > Martelella)
Genes are placed on KEGG's reference pathway by orthology. The organism may not use every step.

[Reactions]
UDP-glucose => UDP-glucuronate. UDP-glucose + H2O + 2 NAD+ <=> UDP-glucuronate + 2 NADH + 2 H+ (R00286, EC 1.1.1.22). Catalysed by UDPglucose 6-dehydrogenase: JET14_08440, JET14_10155.
beta-D-Glucuronoside => D-Glucuronate. H2O + beta-D-Glucuronoside <=> D-Glucuronate + Alcohol (R01478, EC 3.2.1.31). Catalysed by beta-glucuronidase: JET14_02370.
L-Ribulose 5-phosphate <=> D-Xylulose 5-phosphate (R05850, EC 5.1.3.4). Catalysed by L-ribulose-5-phosphate 4-epimerase: JET14_17650, araD (JET14_18755).
L-Galactose => L-Galactono-1,4-lactone. L-Galactose + NAD+ <=> L-Galactono-1,4-lactone + NADH + H+ (R07675, EC 1.1.1.122). Catalysed by D-threo-aldose 1-dehydrogenase: JET14_22175.
D-Glucuronolactone <=> D-Glucarate. D-Glucuronolactone + NAD+ + 2 H2O <=> D-Glucarate + NADH + H+ (R02957, EC 1.2.1.3). Catalysed by aldehyde dehydrogenase (NAD+): JET14_04380, JET14_16085, JET14_08105.
2,5-Dioxopentanoate <=> 2-Oxoglutarate. 2,5-Dioxopentanoate + NADP+ + H2O <=> 2-Oxoglutarate + NADPH + H+ (R00264, EC 1.2.1.26, 1.2.1.3). Catalysed by aldehyde dehydrogenase (NAD+): JET14_04380, JET14_16085, JET14_08105; 2,5-dioxopentanoate dehydrogenase: JET14_20365, JET14_20440.

Name of this pathway: Ascorbate and aldarate metabolism - Martelella lutilitoris
KEGG pathway mlut00053
Class: Metabolism > Carbohydrate metabolism
